Pathway: Base excision repair - Shewanella oneidensis
KEGG pathway son03410
Organism: Shewanella oneidensis (Prokaryotes > Bacteria > other Gammaproteobacteria > Shewanella)
Projected from a reference pathway through KEGG orthologs, so not all of it need apply to this organism.
Class: Genetic Information Processing > Replication and repair

Genes:
  nth (SO_2514): endonuclease III Nth [K10773; EC 3.2.2.-, 4.2.99.18]
  ung (SO_3654): uracil-DNA glycosylase Ung [K03648; EC 3.2.2.27]
  mutY (SO_3368): adenine glycosylase MutY [K03575; EC 3.2.2.31]
  mutM (SO_4726): formamidopyrimidine-DNA glycosylase MutM [K10563; EC 3.2.2.23, 4.2.99.18]
  SO_3127: multifunctional transcriptional regulator of DNA repair AraC family/DNA glycosylase / 8-oxoguanine DNA glycosylase [K13529; EC 3.2.2.21]
  tag (SO_0016): DNA-3-methyladenine glycosylase I Tag [K01246; EC 3.2.2.20]
  xth (SO_3037): exodeoxyribonuclease III Xth [K01142; EC 3.1.11.2]
  polA (SO_4669): DNA polymerase I PolA [K02335; EC 2.7.7.7]
  recJ (SO_0952): 5'-3' ssDNA exonuclease RecJ [K07462; EC 3.1.-.-]
  ligA (SO_2896): DNA ligase NAD-dependent LigA [K01972; EC 6.5.1.2]
